Organism: Brassica oleracea
Source: MapMan bin assignment (PLAZA 5.0)

Genes assigned to this bin (10):
BolC3t15313H, BolC6t37826H, BolC1t01097H, BolC7t45398H, BolC2t10866H, BolC4t26377H, BolC8t51122H, BolC7t43621H, BolC4t22195H, BolC7t43622H

MapMan bin: Protein modification > phosphorylation > CMGC protein kinase superfamily > CK-II protein kinase heterodimer > regulatory subunit beta
Identifier: 18.4.3.9.2
Parent bin: Protein modification > phosphorylation > CMGC protein kinase superfamily > CK-II protein kinase heterodimer
